Biosynthesis of unsaturated fatty acids - Alosa sapidissima (American shad)
KEGG pathway asad01040
Organism: Alosa sapidissima (American shad) (Eukaryotes > Animals > Fishes > other Teleostei)
Derived from the reference map by orthology, which does not show that the pathway is active here.
Class: Metabolism > Lipid metabolism

beta-Oxidation, peroxisome, VLCFA (module M00861, complete in this genome)
Step 1: (6Z,9Z,12Z,15Z,18Z,21Z)-Tetracosahexaenoyl-CoA => (2E,6Z,9Z,12Z,15Z,18Z,21Z)-Tetracosaheptaenoyl-CoA. (6Z,9Z,12Z,15Z,18Z,21Z)-Tetracosahexaenoyl-CoA + Oxygen <=> (2E,6Z,9Z,12Z,15Z,18Z,21Z)-Tetracosaheptaenoyl-CoA + Hydrogen peroxide (R07934, EC 1.3.3.6). Catalysed by acyl-CoA oxidase: acox3 (121690057), acox1 (121718162).
Step 2: (2E,6Z,9Z,12Z,15Z,18Z,21Z)-Tetracosaheptaenoyl-CoA => (3R,6Z,9Z,12Z,15Z,18Z,21Z)-3-Hydroxytetracosahexaenoyl-CoA. (3R,6Z,9Z,12Z,15Z,18Z,21Z)-3-Hydroxytetracosahexaenoyl-CoA <=> (2E,6Z,9Z,12Z,15Z,18Z,21Z)-Tetracosaheptaenoyl-CoA + H2O (R07935, EC 4.2.1.119). Catalysed by (3R)-3-hydroxyacyl-CoA dehydrogenase / 3a,7a,12a-trihydroxy-5b-cholest-24-enoyl-CoA hydratase / enoyl-CoA hydratase 2: hsd17b4 (121716010).
Step 3: (3R,6Z,9Z,12Z,15Z,18Z,21Z)-3-Hydroxytetracosahexaenoyl-CoA => (6Z,9Z,12Z,15Z,18Z,21Z)-3-Oxotetracosahexaenoyl-CoA. (3R,6Z,9Z,12Z,15Z,18Z,21Z)-3-Hydroxytetracosahexaenoyl-CoA + NAD+ <=> (6Z,9Z,12Z,15Z,18Z,21Z)-3-Oxotetracosahexaenoyl-CoA + NADH + H+ (R07936, EC 1.1.1.-). Catalysed by (3R)-3-hydroxyacyl-CoA dehydrogenase / 3a,7a,12a-trihydroxy-5b-cholest-24-enoyl-CoA hydratase / enoyl-CoA hydratase 2: hsd17b4.
Step 4: (6Z,9Z,12Z,15Z,18Z,21Z)-3-Oxotetracosahexaenoyl-CoA => (4Z,7Z,10Z,13Z,16Z,19Z)-Docosahexaenoyl-CoA. (4Z,7Z,10Z,13Z,16Z,19Z)-Docosahexaenoyl-CoA + Acetyl-CoA <=> CoA + (6Z,9Z,12Z,15Z,18Z,21Z)-3-Oxotetracosahexaenoyl-CoA (R07937, EC 2.3.1.16, 2.3.1.176). Catalysed by acetyl-CoA acyltransferase 1: acaa1 (121688310); sterol carrier protein 2: scp2a (121678482).
Step 5: New starting compound: (6Z,9Z,12Z,15Z,18Z)-Tetracosapentaenoyl-CoA => (2E,6Z,9Z,12Z,15Z,18Z)-Tetracosahexaenoyl-CoA. (6Z,9Z,12Z,15Z,18Z)-Tetracosapentaenoyl-CoA + Oxygen <=> (2E,6Z,9Z,12Z,15Z,18Z)-Tetracosahexaenoyl-CoA + Hydrogen peroxide (R07950, EC 1.3.3.6). Catalysed by acyl-CoA oxidase: acox3, acox1.
Step 6: (2E,6Z,9Z,12Z,15Z,18Z)-Tetracosahexaenoyl-CoA => (3R,6Z,9Z,12Z,15Z,18Z)-3-Hydroxytetracosapentaenoyl-CoA. (3R,6Z,9Z,12Z,15Z,18Z)-3-Hydroxytetracosapentaenoyl-CoA <=> (2E,6Z,9Z,12Z,15Z,18Z)-Tetracosahexaenoyl-CoA + H2O (R07951, EC 4.2.1.119). Catalysed by (3R)-3-hydroxyacyl-CoA dehydrogenase / 3a,7a,12a-trihydroxy-5b-cholest-24-enoyl-CoA hydratase / enoyl-CoA hydratase 2: hsd17b4.
Step 7: (3R,6Z,9Z,12Z,15Z,18Z)-3-Hydroxytetracosapentaenoyl-CoA => (6Z,9Z,12Z,15Z,18Z)-3-Oxotetracosapentaenoyl-CoA. (3R,6Z,9Z,12Z,15Z,18Z)-3-Hydroxytetracosapentaenoyl-CoA + NAD+ <=> (6Z,9Z,12Z,15Z,18Z)-3-Oxotetracosapentaenoyl-CoA + NADH + H+ (R07952, EC 1.1.1.-). Catalysed by (3R)-3-hydroxyacyl-CoA dehydrogenase / 3a,7a,12a-trihydroxy-5b-cholest-24-enoyl-CoA hydratase / enoyl-CoA hydratase 2: hsd17b4.
Step 8: (6Z,9Z,12Z,15Z,18Z)-3-Oxotetracosapentaenoyl-CoA => (4Z,7Z,10Z,13Z,16Z)-Docosapentaenoyl-CoA. (4Z,7Z,10Z,13Z,16Z)-Docosapentaenoyl-CoA + Acetyl-CoA <=> CoA + (6Z,9Z,12Z,15Z,18Z)-3-Oxotetracosapentaenoyl-CoA (R07953, EC 2.3.1.16, 2.3.1.176). Catalysed by acetyl-CoA acyltransferase 1: acaa1; sterol carrier protein 2: scp2a.

Further reactions
(4Z,7Z,10Z,13Z,16Z,19Z)-Docosahexaenoyl-CoA => (4Z,7Z,10Z,13Z,16Z,19Z)-Docosahexaenoic acid. (4Z,7Z,10Z,13Z,16Z,19Z)-Docosahexaenoyl-CoA + H2O <=> CoA + (4Z,7Z,10Z,13Z,16Z,19Z)-Docosahexaenoic acid (R08180, EC 3.1.2.2). Catalysed by acyl-coenzyme A thioesterase 1/2/4: 121711718, 121712012, 121712033, 121712291, acot19 (121723918).
Palmitoyl-CoA => Hexadecanoic acid. Palmitoyl-CoA + H2O <=> CoA + Hexadecanoic acid (R01274, EC 3.1.2.2). Catalysed by acyl-coenzyme A thioesterase 1/2/4: 121711718, 121712012, 121712033, 121712291, acot19; acyl-coenzyme A thioesterase 7: acot7 (121713063).
Palmitoyl-CoA => 3-Oxostearoyl-CoA + CO2 + CoA. Malonyl-CoA + Palmitoyl-CoA <=> 3-Oxostearoyl-CoA + CoA + CO2 (R07758, EC 2.3.1.199). Catalysed by elongation of very long chain fatty acids protein 6: elovl6 (121682038), elovl6l (121685015), 121699894.
3-Oxostearoyl-CoA + NADPH + H+ => NADP+ + 3-Hydroxyoctadecanoyl-CoA. 3-Oxostearoyl-CoA + NADPH + H+ <=> 3-Hydroxyoctadecanoyl-CoA + NADP+ (R07759, EC 1.1.1.330). Catalysed by 17beta-estradiol 17-dehydrogenase / very-long-chain 3-oxoacyl-CoA reductase: hsd17b12b (121681984), hsd20b2 (121709153), hsd17b12a (121723665).
3-Hydroxyoctadecanoyl-CoA => (2E)-Octadecenoyl-CoA. 3-Hydroxyoctadecanoyl-CoA <=> (2E)-Octadecenoyl-CoA + H2O (R07760, EC 4.2.1.134). Catalysed by very-long-chain (3R)-3-hydroxyacyl-CoA dehydratase: hacd1 (121688527), hacd4 (121689841), hacd2 (121704077), hacd3 (121724013).
NADPH + H+ + (2E)-Octadecenoyl-CoA => Stearoyl-CoA. (2E)-Octadecenoyl-CoA + NADPH + H+ <=> Stearoyl-CoA + NADP+ (R07761, EC 1.3.1.93). Catalysed by very-long-chain enoyl-CoA reductase: 121688570, tecra (121706084), tecrb (121719537), 121724837.
Stearoyl-CoA => Oleoyl-CoA. Stearoyl-CoA + 2 Ferrocytochrome b5 + Oxygen + 2 H+ <=> Oleoyl-CoA + 2 Ferricytochrome b5 + 2 H2O (R02222, EC 1.14.19.1). Catalysed by stearoyl-CoA desaturase (Delta-9 desaturase): scdb (121685496), scd (121699884).
Oleoyl-CoA => (9Z)-Octadecenoic acid. Oleoyl-CoA + H2O <=> CoA + (9Z)-Octadecenoic acid (R08176, EC 3.1.2.2). Catalysed by acyl-coenzyme A thioesterase 1/2/4: 121711718, 121712012, 121712033, 121712291, acot19; acyl-coenzyme A thioesterase 7: acot7.
Linoleoyl-CoA => gamma-Linolenoyl-CoA. Linoleoyl-CoA + 2 Ferrocytochrome b5 + Oxygen + 2 H+ <=> gamma-Linolenoyl-CoA + 2 Ferricytochrome b5 + 2 H2O (R03814, EC 1.14.19.3). Catalysed by acyl-CoA 6-desaturase (Delta-6 desaturase): fads2 (121723646).
gamma-Linolenoyl-CoA => (6Z,9Z,12Z)-Octadecatrienoic acid. gamma-Linolenoyl-CoA + H2O <=> CoA + (6Z,9Z,12Z)-Octadecatrienoic acid (R08181, EC 3.1.2.2). Catalysed by acyl-coenzyme A thioesterase 1/2/4: 121711718, 121712012, 121712033, 121712291, acot19; acyl-coenzyme A thioesterase 7: acot7.
Linoleoyl-CoA => Linoleate. Linoleoyl-CoA + H2O <=> CoA + Linoleate (R08177, EC 3.1.2.2). Catalysed by acyl-coenzyme A thioesterase 1/2/4: 121711718, 121712012, 121712033, 121712291, acot19; acyl-coenzyme A thioesterase 7: acot7.
(9Z,12Z,15Z)-Octadecatrienoyl-CoA => (6Z,9Z,12Z,15Z)-Octadecatetraenoyl-CoA. (9Z,12Z,15Z)-Octadecatrienoyl-CoA + 2 Ferrocytochrome b5 + Oxygen + 2 H+ <=> (6Z,9Z,12Z,15Z)-Octadecatetraenoyl-CoA + 2 Ferricytochrome b5 + 2 H2O (R07933, EC 1.14.19.3). Catalysed by acyl-CoA 6-desaturase (Delta-6 desaturase): fads2.
(9Z,12Z,15Z)-Octadecatrienoyl-CoA => (9Z,12Z,15Z)-Octadecatrienoic acid. (9Z,12Z,15Z)-Octadecatrienoyl-CoA + H2O <=> CoA + (9Z,12Z,15Z)-Octadecatrienoic acid (R08178, EC 3.1.2.2). Catalysed by acyl-coenzyme A thioesterase 1/2/4: 121711718, 121712012, 121712033, 121712291, acot19; acyl-coenzyme A thioesterase 7: acot7.
Oleoyl-CoA => (6Z,9Z)-Octadecadienoyl-CoA. Oleoyl-CoA + 2 Ferrocytochrome b5 + Oxygen + 2 H+ <=> (6Z,9Z)-Octadecadienoyl-CoA + 2 Ferricytochrome b5 + 2 H2O (R12167, EC 1.14.19.3). Catalysed by acyl-CoA 6-desaturase (Delta-6 desaturase): fads2.
Stearoyl-CoA => Octadecanoic acid. Stearoyl-CoA + H2O <=> CoA + Octadecanoic acid (R08174, EC 3.1.2.2). Catalysed by acyl-coenzyme A thioesterase 1/2/4: 121711718, 121712012, 121712033, 121712291, acot19; acyl-coenzyme A thioesterase 7: acot7.
Eicosanoyl-CoA => Icosanoic acid. Eicosanoyl-CoA + H2O <=> CoA + Icosanoic acid (R08175, EC 3.1.2.2). Catalysed by acyl-coenzyme A thioesterase 1/2/4: 121711718, 121712012, 121712033, 121712291, acot19.
(9Z,12Z,15Z,18Z,21Z)-Tetracosapentaenoyl-CoA => (6Z,9Z,12Z,15Z,18Z,21Z)-Tetracosahexaenoyl-CoA. (9Z,12Z,15Z,18Z,21Z)-Tetracosapentaenoyl-CoA + 2 Ferrocytochrome b5 + Oxygen + 2 H+ <=> (6Z,9Z,12Z,15Z,18Z,21Z)-Tetracosahexaenoyl-CoA + 2 Ferricytochrome b5 + 2 H2O (R11110, EC 1.14.19.3). Catalysed by acyl-CoA 6-desaturase (Delta-6 desaturase): fads2.
(9Z,12Z,15Z,18Z)-Tetracosatetraenoyl-CoA => (6Z,9Z,12Z,15Z,18Z)-Tetracosapentaenoyl-CoA. (9Z,12Z,15Z,18Z)-Tetracosatetraenoyl-CoA + 2 Ferrocytochrome b5 + Oxygen + 2 H+ <=> (6Z,9Z,12Z,15Z,18Z)-Tetracosapentaenoyl-CoA + 2 Ferricytochrome b5 + 2 H2O (R11111, EC 1.14.19.3). Catalysed by acyl-CoA 6-desaturase (Delta-6 desaturase): fads2.
Icosenoyl-CoA => (8Z,11Z)-Icosadienoyl-CoA. Icosenoyl-CoA + 2 Ferrocytochrome b5 + Oxygen + 2 H+ <=> (8Z,11Z)-Icosadienoyl-CoA + 2 Ferricytochrome b5 + 2 H2O (R12168, EC 1.14.19.3). Catalysed by acyl-CoA 6-desaturase (Delta-6 desaturase): fads2.
(11Z,14Z,17Z)-Icosatrienoyl-CoA => (8Z,11Z,14Z,17Z)-Icosatetraenoyl-CoA. (11Z,14Z,17Z)-Icosatrienoyl-CoA + 2 Ferrocytochrome b5 + Oxygen + 2 H+ <=> (8Z,11Z,14Z,17Z)-Icosatetraenoyl-CoA + 2 Ferricytochrome b5 + 2 H2O (R12170, EC 1.14.19.3). Catalysed by acyl-CoA 6-desaturase (Delta-6 desaturase): fads2.
(5Z,8Z,11Z,14Z,17Z)-Icosapentaenoyl-CoA => (5Z,8Z,11Z,14Z,17Z)-Icosapentaenoic acid. (5Z,8Z,11Z,14Z,17Z)-Icosapentaenoyl-CoA + H2O <=> CoA + (5Z,8Z,11Z,14Z,17Z)-Icosapentaenoic acid (R08179, EC 3.1.2.2). Catalysed by acyl-coenzyme A thioesterase 1/2/4: 121711718, 121712012, 121712033, 121712291, acot19.
(11Z,14Z)-Icosadienoyl-CoA => 8,11,14-Eicosatrienoyl-CoA. (11Z,14Z)-Icosadienoyl-CoA + 2 Ferrocytochrome b5 + Oxygen + 2 H+ <=> 8,11,14-Eicosatrienoyl-CoA + 2 Ferricytochrome b5 + 2 H2O (R12171, EC 1.14.19.3). Catalysed by acyl-CoA 6-desaturase (Delta-6 desaturase): fads2.
8,11,14-Eicosatrienoyl-CoA => Dihomo-gamma-linolenate. 8,11,14-Eicosatrienoyl-CoA + H2O <=> CoA + Dihomo-gamma-linolenate (R08182, EC 3.1.2.2). Catalysed by acyl-coenzyme A thioesterase 1/2/4: 121711718, 121712012, 121712033, 121712291, acot19.
Arachidonyl-CoA => Arachidonate. Arachidonyl-CoA + H2O <=> CoA + Arachidonate (R08183, EC 3.1.2.2). Catalysed by acyl-coenzyme A thioesterase 1/2/4: 121711718, 121712012, 121712033, 121712291, acot19.
Palmitoyl-CoA => Sapienoyl-CoA. Palmitoyl-CoA + 2 Ferrocytochrome b5 + Oxygen + 2 H+ <=> Sapienoyl-CoA + 2 Ferricytochrome b5 + 2 H2O (R12172, EC 1.14.19.3). Catalysed by acyl-CoA 6-desaturase (Delta-6 desaturase): fads2.
Palmitoyl-CoA => Palmitoleoyl-CoA. Palmitoyl-CoA + 2 Ferrocytochrome b5 + Oxygen + 2 H+ <=> Palmitoleoyl-CoA + 2 Ferricytochrome b5 + 2 H2O (R12173, EC 1.14.19.1). Catalysed by stearoyl-CoA desaturase (Delta-9 desaturase): scdb, scd.

Other genes on the map
elovl2 (121688456): (RefSeq) elongation of very long chain fatty acids protein 2 [K10205; EC 2.3.1.199]
elovl5 (121685919): (RefSeq) elongation of very long chain fatty acids protein 5 [K10244; EC 2.3.1.199]
elovl1b (121677524): (RefSeq) elongation of very long chain fatty acids protein 1b [K10247; EC 2.3.1.199]
elovl1a (121705596): (RefSeq) elongation of very long chain fatty acids protein 1a [K10247; EC 2.3.1.199]
121678302: elongation of very long chain fatty acids protein 4-like [K10249; EC 2.3.1.199]
elovl8b (121678303): (RefSeq) ELOVL fatty acid elongase 8b isoform X1 [K10249; EC 2.3.1.199]
121711908: LOW QUALITY PROTEIN: elongation of very long chain fatty acids protein 4-like [K10249; EC 2.3.1.199]
elovl8a (121713076): (RefSeq) ELOVL fatty acid elongase 8a [K10249; EC 2.3.1.199]
elovl4a (121720688): (RefSeq) elongation of very long chain fatty acids protein 4a [K10249; EC 2.3.1.199]
121680909: elongation of very long chain fatty acids protein 7-like [K10250; EC 2.3.1.199]
elovl7a (121714747): (RefSeq) elongation of very long chain fatty acids protein 7a isoform X1 [K10250; EC 2.3.1.199]

Modules complete in this genome
Fatty acid elongation in endoplasmic reticulum (M00415)
beta-Oxidation, peroxisome, VLCFA (M00861)
